Nucleotide Metabolism in Algoriphagus halophilus DSM 15292
Subsystem of EMBL GEMs Algoriphagus halophilus DSM 15292, a genome-scale metabolic model of Algoriphagus halophilus DSM 15292. It holds 3 reactions and 3 genes.
The model file names no subsystems; reactions are grouped by the subsystem or pathway that their identifiers have in BiGG, VMH, KEGG or MetaCyc, so a group may be only a fragment of its pathway.

- AMP + Inorganic triphosphate ⇌ ADP + Diphosphate in the cytosol. Adenylate kinase (Inorganic triphosphate) (EC 2.7.4.3), encoded by WP_074225283.1.
- CMP + H+ + H2O → Ammonium + UMP in the cytosol. CMP deaminase (EC 3.5.4.12), encoded by WP_074224299.1.
- ATP + Ammonium + UTP → ADP + CTP + 2 H+ + Phosphate in the cytosol. CTP synthase  NH3 (EC 6.3.4.2), encoded by WP_074226526.1.

Genes: WP_074225283.1, WP_074224299.1, WP_074226526.1